L-threonine degradation via oxydo-reductase pathway in Rufibacter tibetensis

Class: Amino-acid degradation. Proteins placed by automatic annotation (unreviewed entries).

Sub-pathway: glycine from L-threonine
Step 2 of 2: glycine C-acetyltransferase (EC 2.3.1.29). Genes: kbl (DC20_06095, A0A0N7HW94)
  glycine + acetyl-CoA = (2S)-2-amino-3-oxobutanoate + CoA [RHEA:20736]
